L-tryptophan biosynthesis in Andreprevotia lacus DSM 23236

Class: Amino-acid biosynthesis. Proteins placed by automatic annotation (unreviewed entries).

Sub-pathway: L-tryptophan from chorismate
Step 1 of 5: anthranilate synthase (EC 4.1.3.27). Genes: trpE (SAMN02745857_01275, A0A1W1XDN8)
  chorismate + L-glutamine = anthranilate + pyruvate + L-glutamate + H(+) [RHEA:21732]
Step 2 of 5: anthranilate phosphoribosyltransferase (EC 2.4.2.18). Genes: trpD (SAMN02745857_01273, A0A1W1XDC9)
  N-(5-phospho-beta-D-ribosyl)anthranilate + diphosphate = 5-phospho-alpha-D-ribose 1-diphosphate + anthranilate [RHEA:11768]
Step 3 of 5: phosphoribosylanthranilate isomerase (EC 5.3.1.24). Genes: trpF (SAMN02745857_01647, A0A1W1XIJ1)
  N-(5-phospho-beta-D-ribosyl)anthranilate = 1-(2-carboxyphenylamino)-1-deoxy-D-ribulose 5-phosphate [RHEA:21540]
Step 4 of 5: indole-3-glycerol-phosphate synthase (EC 4.1.1.48). Genes: trpC (SAMN02745857_01272, A0A1W1XDG3)
  1-(2-carboxyphenylamino)-1-deoxy-D-ribulose 5-phosphate + H(+) = (1S,2R)-1-C-(indol-3-yl)glycerol 3-phosphate + CO2 + H2O [RHEA:23476]
Step 5 of 5: tryptophan synthase (EC 4.2.1.20). Genes: trpB (SAMN02745857_01648, A0A1W1XI56), trpA (SAMN02745857_01649, A0A1W1XI62)
  (1S,2R)-1-C-(indol-3-yl)glycerol 3-phosphate + L-serine = D-glyceraldehyde 3-phosphate + L-tryptophan + H2O [RHEA:10532]
